Tnfrsf1b
Organism: Rattus norvegicus
Protein name: Tumor necrosis factor receptor superfamily member 1B

Receptors in cell-cell communication lists:
1. Il17rd: listed by ConnectomeDB2025; inferred from the human pair; PMID 25378394